Gut microbiome atlas model msp_1219: Sulfur metabolism
Organism: Veillonella rogosae (metagenomic species pangenome msp_1219)
3 reactions.
The model file names no subsystems; reactions are grouped by the subsystem or pathway that their identifiers have in BiGG, VMH, KEGG or MetaCyc, so a group may be only a fragment of its pathway.

1. 3'-Phospho-5'-adenylyl sulfate 3'(2')-phosphohydrolase (rxn00360), EC 3.1.3.7
   H2O + 3-phosphoadenylylsulfate -> Phosphate + H+ + APS  (cytosol)

2. Sulfur:oxygen oxidoreductase (rxn00565), EC 1.13.11.18
   H2O + O2 + S -> H+ + Sulfite  (cytosol)

3. thiosulfate:cyanide sulfurtranserase (rxn01416), EC 2.8.1.1
   Sulfite + Thiocyanate -> HCN + H2S2O3  (cytosol)